Tricarboxylic acid cycle in Flagellimonas flava

Class: Carbohydrate metabolism. Proteins placed by automatic annotation (unreviewed entries).

Sub-pathway: (S)-malate from fumarate
Step 1 of 1: fumarate hydratase (EC 4.2.1.2). Genes: fumC (SAMN04488116_1059, A0A1M5J131)
  (S)-malate = fumarate + H2O [RHEA:12460]

Sub-pathway: isocitrate from oxaloacetate
Step 1 of 2: citrate synthase (unknown stereospecificity) (EC 2.3.3.16); citrate (Si)-synthase (EC 2.3.3.1). Genes: SAMN04488116_2944 (A0A1M5NRK1)
  oxaloacetate + acetyl-CoA + H2O = citrate + CoA + H(+) [RHEA:16845]
Step 2 of 2: aconitate hydratase (EC 4.2.1.3). Genes: SAMN04488116_3292 (A0A1M5PN47)
  citrate = D-threo-isocitrate [RHEA:10336]

Sub-pathway: succinate from succinyl-CoA (ligase route)
Step 1 of 1: succinate--CoA ligase (ADP-forming) (EC 6.2.1.5); succinate--CoA ligase (GDP-forming) (EC 6.2.1.4). Genes: sucC (SAMN04488116_0118, A0A1M5HPV6), sucD (SAMN04488116_0965, A0A1M5IW76)
  succinate + ATP + CoA = succinyl-CoA + ADP + phosphate [RHEA:17661]
  GTP + succinate + CoA = succinyl-CoA + GDP + phosphate [RHEA:22120]
